Riboflavin biosynthesis in Teichococcus rhizosphaerae

Class: Cofactor biosynthesis. Proteins placed by automatic annotation (unreviewed entries).

Sub-pathway: 2-hydroxy-3-oxobutyl phosphate from D-ribulose 5-phosphate
Step 1 of 1: 3,4-dihydroxy-2-butanone-4-phosphate synthase (EC 4.1.99.12). Genes: ribB (CR162_07200, A0A2C7A6A5)
  D-ribulose 5-phosphate = (2S)-2-hydroxy-3-oxobutyl phosphate + formate + H(+) [RHEA:18457]

Sub-pathway: 5-amino-6-(D-ribitylamino)uracil from GTP
Step 1 of 4: GTP cyclohydrolase II (EC 3.5.4.25). Genes: ribA (CR162_16830, A0A2C7A9T8)
  GTP + 4 H2O = 2,5-diamino-6-hydroxy-4-(5-phosphoribosylamino)-pyrimidine + formate + 2 phosphate + 3 H(+) [RHEA:23704]
Step 2 of 4: diaminohydroxyphosphoribosylaminopyrimidine deaminase (EC 3.5.4.26); 5-amino-6-(5-phosphoribosylamino)uracil reductase (EC 1.1.1.193). Genes: ribD (CR162_07210, A0A2C7AB47)
  2,5-diamino-6-hydroxy-4-(5-phosphoribosylamino)-pyrimidine + H2O + H(+) = 5-amino-6-(5-phospho-D-ribosylamino)uracil + NH4(+) [RHEA:21868]
  5-amino-6-(5-phospho-D-ribitylamino)uracil + NADP(+) = 5-amino-6-(5-phospho-D-ribosylamino)uracil + NADPH + H(+) [RHEA:17845]

Sub-pathway: riboflavin from 2-hydroxy-3-oxobutyl phosphate and 5-amino-6-(D-ribitylamino)uracil
Step 1 of 2: 6,7-dimethyl-8-ribityllumazine synthase (EC 2.5.1.78). Genes: ribH (CR162_07195, A0A2C7AG11)
  (2S)-2-hydroxy-3-oxobutyl phosphate + 5-amino-6-(D-ribitylamino)uracil = 6,7-dimethyl-8-(1-D-ribityl)lumazine + phosphate + 2 H2O + H(+) [RHEA:26152]

Not placed at a step:
Other members. Genes: CR162_15905 (A0A2C7A1I5)
